GMP biosynthesis in Elsinoe ampelina

Class: Purine metabolism. Proteins placed by automatic annotation (unreviewed entries).

Sub-pathway: GMP from XMP (L-Gln route)
Step 1 of 1: GMP synthase (glutamine-hydrolyzing) (EC 6.3.5.2). Genes: BDZ85DRAFT_190543 (A0A6A6GM08)
  XMP + L-glutamine + ATP + H2O = GMP + L-glutamate + AMP + diphosphate + 2 H(+) [RHEA:11680]
